Protoporphyrin-IX biosynthesis in Trichoderma longibrachiatum ATCC 18648

Class: Porphyrin-containing compound metabolism. Proteins placed by automatic annotation (unreviewed entries).

Sub-pathway: coproporphyrinogen-III from 5-aminolevulinate
Step 1 of 4: porphobilinogen synthase (EC 4.2.1.24). Genes: M440DRAFT_1432554 (A0A2T4BYX5)
  2 5-aminolevulinate = porphobilinogen + 2 H2O + H(+) [RHEA:24064]
Step 2 of 4: hydroxymethylbilane synthase (EC 2.5.1.61). Genes: M440DRAFT_1423707 (A0A2T4BZI6)
  4 porphobilinogen + H2O = hydroxymethylbilane + 4 NH4(+) [RHEA:13185]
Step 4 of 4: uroporphyrinogen decarboxylase (EC 4.1.1.37). Genes: M440DRAFT_1434788 (A0A2T4CH07)
  uroporphyrinogen III + 4 H(+) = coproporphyrinogen III + 4 CO2 [RHEA:19865]
  uroporphyrinogen I + 4 H(+) = coproporphyrinogen I + 4 CO2 [RHEA:31239]

Sub-pathway: protoporphyrin-IX from protoporphyrinogen-IX
Step 1 of 1: protoporphyrinogen oxidase (EC 1.3.3.4). Genes: M440DRAFT_1322381 (A0A2T4CHB4)
  protoporphyrinogen IX + 3 O2 = protoporphyrin IX + 3 H2O2 [RHEA:25576]

Not placed at a step:
Other members. Genes: M440DRAFT_1343838 (A0A2T4BQJ5), M440DRAFT_1469233 (A0A2T4C6I2)
